Organism: Limnohabitans parvus II-B4. Proteins placed by automatic annotation (unreviewed entries).

Sub-pathway: (S)-tetrahydrodipicolinate from L-aspartate
Step 1 of 4: aspartate kinase (EC 2.7.2.4). Genes: B9Z37_01480 (A0A315EF96)
  L-aspartate + ATP = 4-phospho-L-aspartate + ADP [RHEA:23776]
Step 2 of 4: aspartate-semialdehyde dehydrogenase (EC 1.2.1.11). Genes: asd (B9Z37_09740, A0A315E8E7)
  L-aspartate 4-semialdehyde + phosphate + NADP(+) = 4-phospho-L-aspartate + NADPH + H(+) [RHEA:24284]
Step 3 of 4: 4-hydroxy-tetrahydrodipicolinate synthase (EC 4.3.3.7). Genes: dapA (B9Z37_11165, A0A315E6H4)
  L-aspartate 4-semialdehyde + pyruvate = (2S,4S)-4-hydroxy-2,3,4,5-tetrahydrodipicolinate + H2O + H(+) [RHEA:34171]
Step 4 of 4: 4-hydroxy-tetrahydrodipicolinate reductase (EC 1.17.1.8). Genes: dapB (B9Z37_08220, A0A315EEC9)
  (S)-2,3,4,5-tetrahydrodipicolinate + NADP(+) + H2O = (2S,4S)-4-hydroxy-2,3,4,5-tetrahydrodipicolinate + NADPH + H(+) [RHEA:35331]
  (S)-2,3,4,5-tetrahydrodipicolinate + NAD(+) + H2O = (2S,4S)-4-hydroxy-2,3,4,5-tetrahydrodipicolinate + NADH + H(+) [RHEA:35323]

Sub-pathway: LL-2,6-diaminopimelate from (S)-tetrahydrodipicolinate (succinylase route)
Step 1 of 3: 2,3,4,5-tetrahydropyridine-2,6-dicarboxylate N-succinyltransferase (EC 2.3.1.117). Genes: dapD (B9Z37_06955, A0A315EDT4)
  (S)-2,3,4,5-tetrahydrodipicolinate + succinyl-CoA + H2O = (S)-2-succinylamino-6-oxoheptanedioate + CoA [RHEA:17325]
Step 3 of 3: succinyl-diaminopimelate desuccinylase (EC 3.5.1.18). Genes: dapE (B9Z37_11940, A0A315E508)
  N-succinyl-(2S,6S)-2,6-diaminopimelate + H2O = (2S,6S)-2,6-diaminopimelate + succinate [RHEA:22608]

Sub-pathway: DL-2,6-diaminopimelate from LL-2,6-diaminopimelate
Step 1 of 1: diaminopimelate epimerase (EC 5.1.1.7). Genes: dapF (B9Z37_05010, A0A315E7Q1)
  (2S,6S)-2,6-diaminopimelate = meso-2,6-diaminopimelate [RHEA:15393]

Sub-pathway: L-lysine from DL-2,6-diaminopimelate
Step 1 of 1: diaminopimelate decarboxylase (EC 4.1.1.20). Genes: lysA (B9Z37_13205, A0A315E628)
  meso-2,6-diaminopimelate + H(+) = L-lysine + CO2 [RHEA:15101]

Pathway: L-lysine biosynthesis via DAP pathway (amino-acid biosynthesis) in Limnohabitans parvus II-B4.
